A KEGG organism pathway
Organism: Rhizobium rosettiformans (Prokaryotes > Bacteria > Alphaproteobacteria > Rhizobium)
Projected from a reference pathway through KEGG orthologs, so not all of it need apply to this organism.
Only part of this genome's gene assignments is listed here.

Reaction sequence 1
Step 1: Acetyl-CoA <=> Acetyl phosphate. Acetyl-CoA + Orthophosphate <=> CoA + Acetyl phosphate (R00230, EC 2.3.1.8). Catalysed by phosphate acetyltransferase: D4A92_01700.
Step 2: Acetyl phosphate <=> Acetate. ATP + Acetate <=> ADP + Acetyl phosphate (R00315, EC 2.7.2.1). Catalysed by acetate kinase: D4A92_01705.

Reaction sequence 2 (genes listed for only part of it)
Step 1: Acetyl-CoA => Pyruvate. Reaction R01196 or R10866.
Step 2: Pyruvate => Phosphoenolpyruvate. ATP + Pyruvate + H2O <=> AMP + Phosphoenolpyruvate + Orthophosphate (R00199, EC 2.7.9.2). Catalysed by pyruvate, water dikinase: D4A92_07695. Alternatively: ATP + Pyruvate + Orthophosphate <=> AMP + Phosphoenolpyruvate + Diphosphate (R00206, EC 2.7.9.1). Catalysed by pyruvate, orthophosphate dikinase: D4A92_12595.
Step 3: Phosphoenolpyruvate => Oxaloacetate. Reaction R00345.
- Alternative to steps 2-3: Pyruvate => Oxaloacetate. ATP + Pyruvate + HCO3- <=> ADP + Orthophosphate + Oxaloacetate (R00344, EC 6.4.1.1). Catalysed by pyruvate carboxylase: pyc (D4A92_05120).
Step 4: Oxaloacetate => (S)-Malate. (S)-Malate + NAD+ <=> Oxaloacetate + NADH + H+ (R00342, EC 1.1.1.37). Catalysed by malate dehydrogenase: mdh (D4A92_04775).
Step 5: (S)-Malate <=> Fumarate. (S)-Malate <=> Fumarate + H2O (R01082, EC 4.2.1.2). Catalysed by fumarate hydratase, class I: D4A92_18625; fumarate hydratase, class II: fumC (D4A92_18615).
Step 6: Fumarate <=> Succinate. Quinone + Succinate <=> Hydroquinone + Fumarate (R02164, EC 1.3.5.1). Catalysed by succinate dehydrogenase flavoprotein subunit: D4A92_04795; succinate dehydrogenase iron-sulfur subunit: D4A92_04790; succinate dehydrogenase cytochrome b subunit: sdhC (D4A92_04805); succinate dehydrogenase membrane anchor subunit: sdhD (D4A92_04800).
Step 7: Succinate => Succinyl-CoA. ATP + Succinate + CoA <=> ADP + Orthophosphate + Succinyl-CoA (R00405, EC 6.2.1.5). Catalysed by succinyl-CoA synthetase alpha subunit: sucD (D4A92_04765); succinyl-CoA synthetase beta subunit: D4A92_04770.
Step 8: Succinyl-CoA => 2-Oxoglutarate. Reaction R01197.
Step 9: 2-Oxoglutarate => Isocitrate. Isocitrate + NADP+ <=> 2-Oxoglutarate + CO2 + NADPH + H+ (R00267, EC 1.1.1.42). Catalysed by isocitrate dehydrogenase: D4A92_18390.
Step 10: Isocitrate => cis-Aconitate. Isocitrate <=> cis-Aconitate + H2O (R01900, EC 4.2.1.3). Catalysed by aconitate hydratase: acnA (D4A92_05790).
Step 11: cis-Aconitate => Citrate. Citrate <=> cis-Aconitate + H2O (R01325, EC 4.2.1.3). Catalysed by aconitate hydratase: acnA.
Step 12: Citrate => (3S)-Citryl-CoA. Reaction R01322.
Step 13: (3S)-Citryl-CoA => Oxaloacetate + Acetyl-CoA. Reaction R00354.

Further reactions
- Acetyl-CoA => Malonyl-CoA. ATP + Acetyl-CoA + HCO3- <=> ADP + Orthophosphate + Malonyl-CoA (R00742, EC 6.4.1.2). Catalysed by acetyl-CoA carboxylase, biotin carboxylase subunit: accC (D4A92_15500); acetyl-CoA carboxylase carboxyl transferase subunit alpha: D4A92_04460; acetyl-CoA carboxylase carboxyl transferase subunit beta: D4A92_06095; acetyl-CoA carboxylase biotin carboxyl carrier protein: D4A92_15505.
- (S)-Methylmalonyl-CoA => (R)-Methylmalonyl-CoA. (R)-Methylmalonyl-CoA <=> (S)-Methylmalonyl-CoA (R02765, EC 5.1.99.1). Catalysed by methylmalonyl-CoA/ethylmalonyl-CoA epimerase: mce (D4A92_15210).
- (R)-Methylmalonyl-CoA <=> Succinyl-CoA (R00833, EC 5.4.99.2). Catalysed by methylmalonyl-CoA mutase: D4A92_01970.
- Acetoacetyl-CoA => Acetyl-CoA. 2 Acetyl-CoA <=> CoA + Acetoacetyl-CoA (R00238, EC 2.3.1.9). Catalysed by acetyl-CoA C-acetyltransferase: D4A92_03140, D4A92_05040, D4A92_09180.
- Formate + Tetrahydrofolate => 10-Formyltetrahydrofolate. Tetrahydrofolate + Formate + ATP <=> ADP + Orthophosphate + 10-Formyltetrahydrofolate (R00943, EC 6.3.4.3). Catalysed by formate--tetrahydrofolate ligase: D4A92_20765.
- 10-Formyltetrahydrofolate => 5,10-Methenyltetrahydrofolate. 5,10-Methenyltetrahydrofolate + H2O <=> 10-Formyltetrahydrofolate + H+ (R01655, EC 3.5.4.9). Catalysed by methylenetetrahydrofolate dehydrogenase (NADP+) / methenyltetrahydrofolate cyclohydrolase: folD (D4A92_10370), folD (D4A92_23785).
- 5,10-Methenyltetrahydrofolate => 5,10-Methylenetetrahydrofolate. 5,10-Methylenetetrahydrofolate + NADP+ <=> 5,10-Methenyltetrahydrofolate + NADPH (R01220, EC 1.5.1.5). Catalysed by methylenetetrahydrofolate dehydrogenase (NADP+) / methenyltetrahydrofolate cyclohydrolase: folD.
- 5,10-Methylenetetrahydrofolate => 5-Methyltetrahydrofolate. 5-Methyltetrahydrofolate + NAD+ <=> 5,10-Methylenetetrahydrofolate + NADH + H+ (R07168, EC 1.5.1.54). Catalysed by methylenetetrahydrofolate reductase (NADH): D4A92_17655, metF (D4A92_19395).
- Acetate => Acetyl-CoA. ATP + Acetate + CoA <=> AMP + Diphosphate + Acetyl-CoA (R00235, EC 6.2.1.1). Catalysed by acetyl-CoA synthetase: D4A92_04195, acs (D4A92_05925).

This pathway is Carbon fixation pathways in prokaryotes - Rhizobium rosettiformans.
KEGG pathway rros00720
Class: Metabolism > Energy metabolism

Carbon fixation is an important pathway for autotrophs living in various environments. Plants and cyanobacteria fix CO2 as organic compounds using solar energy mainly by the reductive pentose phosphate cycle (also called Calvin cycle, Calvin-Benson cycle, or Calvin-Benson-Bassham cycle). There are, at least, five additional carbon fixation pathways known to exist in autotrophic bacteria and archaea, which differ in reducing compounds, energy source, and oxygen sensitivity of enzymes. (i) The reductive citric acid cycle (Arnon-Buchanan cycle) is found in microaerophiles and anaerobes, such as green sulfur bacteria. In one complete turn of this cycle, four molecules of CO2 are fixed by the enzymes that are sensitive to oxygen, resulting in the production of one molecule of oxaloacetate, which is itself an intermediate of the cycle. (ii) The reductive acetyl-CoA pathway (Wood-Ljungdahl pathway) is found in strictly anaerobic bacteria and archaea (Proteobacteria, Planctomycetes, Spirochaetes, and Euryarchaeota), some of which are methane-forming. A bifunctional enzyme, carbon monoxide dehydrogenase/acetyl-CoA synthase, catalyzes the reactions from CO2 to CO and from CO2 to a methyl group, and then to generate acetyl-CoA. (iii) The 3-hydroxypropionate bicycle is found in some green non-sulphur bacteria of the family Chloroflexaceae. In one complete turn of this bicycle, three molecules of bicarbonate are converted into one molecule of pyruvate. In addition, this bicycle provides the secondary benefit of useful intermediates for biosynthesis: acetyl-CoA, glyoxylate, and succinyl-CoA. (iv) The hydroxypropionate-hydroxybutyrate cycle is found in aerobic Crenarchaeota, Acidianus, Metallosphaera, and Sulfolobales. Some of the intermediates and the carboxylation reactions are the same as in the 3-hydroxypropionate bicycle. One complete turn of this cycle generates two molecules of acetyl-CoA, one of which is reutilized in the the cycle and the other is removed for cell material biosynthesis. (v) The dicarboxylate-hydroxybutyrate cycle was named after its intermediates: succinate (a kind of dicarboxylate) and hydroxybutyrate. This cycle has been found only in Ignicoccus hospitals, a strictly anaerobic hyperthermophilic archaea. Recent genome study suggests that this cycle may exist in Desulfurococcales (to which Ignicoccus belongs) and Thermoproteales (a taxon close to the origin of archaea). The first half of the cycle, from acetyl-CoA to succinate-CoA, corresponds to the reductive citric acid cycle and the latter half of the cycle, from succinate-CoA to two molecules of acetyl-CoA, corresponds to the hydroxypropionate-hydroxybutyrate cycle.

Modules complete in this genome
- Phosphate acetyltransferase-acetate kinase pathway, acetyl-CoA => acetate (M00579)
